Organism: Chlamydomonas reinhardtii
Source: MapMan bin assignment (PLAZA 5.0)

Ferrochelatase (1):
- CHLRE_07g339750v5 (uncharacterized protein)

Oxygenase (1):
CHLRE_10g423500v5

MapMan bin: Coenzyme metabolism > tetrapyrrol biosynthesis > heme biosynthesis and modification
Identifier: 7.12.5
Parent bin: Coenzyme metabolism > tetrapyrrol biosynthesis
Child terms with annotated genes: Coenzyme metabolism > tetrapyrrol biosynthesis > heme biosynthesis and modification > ferrochelatase (1); Coenzyme metabolism > tetrapyrrol biosynthesis > heme biosynthesis and modification > heme oxygenase (1)
